Exchange with the medium in the metabolic network bigg_iJO1366 of Escherichia coli (strain K12) (part 2 of 2)

- Lactose exchange (EX_lcts_e): lactose [extracellular region] => lactose [model boundary]
- Maltohexaose exchange (EX_malthx_e): alpha-maltohexaose [extracellular region] => alpha-maltohexaose [model boundary]
- Maltopentaose exchange (EX_maltpt_e): alpha-maltopentaose [extracellular region] => alpha-maltopentaose [model boundary]
- Maltotriose exchange (EX_malttr_e): alpha-maltotriose [extracellular region] => alpha-maltotriose [model boundary]
- Melibiose exchange (EX_melib_e): melibiose [extracellular region] => melibiose [model boundary]
- Myo-Inositol hexakisphosphate exchange (EX_minohp_e): 1D-myo-inositol hexakisphosphate [extracellular region] => 1D-myo-inositol hexakisphosphate [model boundary]
- Alpha-D-Ribose 5-phosphate exchange (EX_r5p_e): alpha-D-ribofuranose 5-phosphate [extracellular region] => alpha-D-ribofuranose 5-phosphate [model boundary]
- Trehalose exchange (EX_tre_e): alpha,alpha-trehalose [extracellular region] => alpha,alpha-trehalose [model boundary]
- UDP-N-acetyl-D-glucosamine exchange (EX_uacgam_e): UDP-N-acetyl-alpha-D-glucosamine [extracellular region] => UDP-N-acetyl-alpha-D-glucosamine [model boundary]
- UDP-D-glucuronate exchange (EX_udpglcur_e): UDP-alpha-D-glucuronate [extracellular region] => UDP-alpha-D-glucuronate [model boundary]
- UMP exchange (EX_ump_e): UMP [extracellular region] => UMP [model boundary]
- Uridine exchange (EX_uri_e): uridine [extracellular region] => uridine [model boundary]
- Xanthosine 5'-phosphate exchange (EX_xmp_e): XMP [extracellular region] => XMP [model boundary]
- Xanthosine exchange (EX_xtsn_e): xanthosine [extracellular region] => xanthosine [model boundary]
- Aerobactin exchange (EX_arbtn_fe3_e): Aerobactin [extracellular region] => Aerobactin [model boundary]
- N-Acetylneuraminate exchange (EX_acnam_e): N-acetyl-beta-neuraminate [extracellular region] => N-acetyl-beta-neuraminate [model boundary]
- 3'-AMP exchange (EX_3amp_e): 3'-AMP [extracellular region] => 3'-AMP [model boundary]
- 3'-UMP exchange (EX_3ump_e): 3'-UMP [extracellular region] => 3'-UMP [model boundary]
- N-Acetyl-D-mannosamine exchange (EX_acmana_e): N-acetyl-D-mannosamine [extracellular region] => N-acetyl-D-mannosamine [model boundary]
- Adenosine exchange (EX_adn_e): adenosine [extracellular region] => adenosine [model boundary]
- D-Alanyl-D-alanine exchange (EX_alaala_e): D-alanyl-D-alanine [extracellular region] => D-alanyl-D-alanine [model boundary]
- CMP exchange (EX_cmp_e): CMP [extracellular region] => CMP [model boundary]
- D-carnitine exchange (EX_crn__D_e): D-Carnitine [extracellular region] => D-Carnitine [model boundary]
- Cytidine exchange (EX_cytd_e): cytidine [extracellular region] => cytidine [model boundary]
- Nitric oxide exchange (EX_no_e): nitric oxide [extracellular region] => nitric oxide [model boundary]
- Superoxide anion exchange (EX_o2s_e): superoxide [extracellular region] => superoxide [model boundary]
- O-Phospho-L-serine exchange (EX_pser__L_e): O-phospho-L-serine [extracellular region] => O-phospho-L-serine [model boundary]
- D-Galactose exchange (EX_gal_e): alpha-D-galactose [extracellular region] => alpha-D-galactose [model boundary]
- Guanine exchange (EX_gua_e): guanine [extracellular region] => guanine [model boundary]
- Hypoxanthine exchange (EX_hxan_e): hypoxanthine [extracellular region] => hypoxanthine [model boundary]
- D-Glucose 6-phosphate exchange (EX_g6p_e): D-glucose 6-phosphate [extracellular region] => D-glucose 6-phosphate [model boundary]
- D-Mannose 6-phosphate exchange (EX_man6p_e): alpha-D-mannose 6-phosphate [extracellular region] => alpha-D-mannose 6-phosphate [model boundary]
- Octadecenoate (n-C18:1) exchange (EX_ocdcea_e): (9Z)-octadecenoate [extracellular region] => (9Z)-octadecenoate [model boundary]. EC 6.2.1.3
- N-Acetyl-D-galactosamine 1-phosphate exchange (EX_acgal1p_e): N-acetyl-alpha-D-galactosamine 1-phosphate [extracellular region] => N-acetyl-alpha-D-galactosamine 1-phosphate [model boundary]
- N-Acetyl-D-glucosamine 1-phosphate exchange (EX_acgam1p_e): N-acetyl-alpha-D-glucosamine 1-phosphate [extracellular region] => N-acetyl-alpha-D-glucosamine 1-phosphate [model boundary]
- Arsenite exchange (EX_aso3_e): arsenous acid [extracellular region] => arsenous acid [model boundary]
- D-Fructose exchange (EX_fru_e): beta-D-fructose [extracellular region] => beta-D-fructose [model boundary]
- D-Glucosamine exchange (EX_gam_e): beta-D-glucosamine [extracellular region] => beta-D-glucosamine [model boundary]
- N-Acetyl-D-galactosamine exchange (EX_acgal_e): N-acetyl-D-galactosamine [extracellular region] => N-acetyl-D-galactosamine [model boundary]
- N-Acetyl-D-glucosamine exchange (EX_acgam_e): N-acetyl-D-glucosamine [extracellular region] => N-acetyl-D-glucosamine [model boundary]
- D-Glucose 1-phosphate exchange (EX_g1p_e): D-glucopyranose 1-phosphate [extracellular region] => D-glucopyranose 1-phosphate [model boundary]
- Alpha-D-Galactose 1-phosphate exchange (EX_gal1p_e): alpha-D-galactose 1-phosphate [extracellular region] => alpha-D-galactose 1-phosphate [model boundary]
- L-alanine-D-glutamate-meso-2,6-diaminoheptanedioate exchange (EX_LalaDgluMdap_e): L-alanyl-gamma-D-glutamyl-meso-2,6-diaminoheptanedioate [extracellular region] => L-alanyl-gamma-D-glutamyl-meso-2,6-diaminoheptanedioate [model boundary]
- Fusidic acid exchange (EX_fusa_e): Fusidic acid [extracellular region] => Fusidic acid [model boundary]
- L-Idonate exchange (EX_idon__L_e): L-idonate [extracellular region] => L-idonate [model boundary]
- L-Lyxose exchange (EX_lyx__L_e): alpha-L-arabinopyranose [extracellular region] => alpha-L-arabinopyranose [model boundary]
- L-Malate exchange (EX_mal__L_e): (S)-malate [extracellular region] => (S)-malate [model boundary]
- D-tartrate exchange (EX_tartr__D_e): (S,S)-tartrate [extracellular region] => (S,S)-tartrate [model boundary]
- Thymine exchange (EX_thym_e): thymine [extracellular region] => thymine [model boundary]
- L-Tyrosine exchange (EX_tyr__L_e): L-tyrosine [extracellular region] => L-tyrosine [model boundary]
- Uracil exchange (EX_ura_e): uracil [extracellular region] => uracil [model boundary]
- Cobinamide exchange (EX_cbi_e): Cobinamide [extracellular region] => Cobinamide [model boundary]
- Sink needed to allow (2R,4S)-2-methyl-2,3,3,4-tetrahydroxytetrahydrofuran to leave system (DM_mththf_c): (2R,4S)-2-methyltetrahydrofuran-2,3,3,4-tetrol [cytoplasm] => (2R,4S)-2-methyltetrahydrofuran-2,3,3,4-tetrol [model boundary]
- (R)-Propane-1,2-diol exchange (EX_12ppd__R_e): (R)-Propane-1,2-diol [extracellular region] => (R)-Propane-1,2-diol [model boundary]
- L-Ascorbate exchange (EX_ascb__L_e): L-ascorbate [extracellular region] => L-ascorbate [model boundary]
- L-methionine-R-sulfoxide exchange (EX_metsox_R__L_e): L-methionine (R)-S-oxide [extracellular region] => L-methionine (R)-S-oxide [model boundary]
- L-Xylulose exchange (EX_xylu__L_e): L-xylulose [extracellular region] => L-xylulose [model boundary]
- Gamma-butyrobetaine exchange (EX_gbbtn_e): Gamma-butyrobetaine [extracellular region] => Gamma-butyrobetaine [model boundary]
- D-Glucarate exchange (EX_glcr_e): D-glucarate [extracellular region] => D-glucarate [model boundary]
- L-Tryptophan exchange (EX_trp__L_e): L-tryptophan [extracellular region] => L-tryptophan [model boundary]
- Acetate exchange (EX_ac_e): acetate [extracellular region] => acetate [model boundary]
- D-Galactarate exchange (EX_galct__D_e): galactarate [extracellular region] => galactarate [model boundary]
- L-Lysine exchange (EX_lys__L_e): L-lysine [extracellular region] => L-lysine [model boundary]
- Cob(I)alamin exchange (EX_cbl1_e): Cbl [extracellular region] <=> Cbl [model boundary]
- Aerobactin minus Fe3 exchange (EX_arbtn_e): aerobactin [extracellular region] => aerobactin [model boundary]
- L-Leucine exchange (EX_leu__L_e): L-leucine [extracellular region] => L-leucine [model boundary]
- Fe(III)dicitrate exchange (EX_fe3dcit_e): Fe(III)dicitrate [extracellular region] => Fe(III)dicitrate [model boundary]
- Maltose exchange (EX_malt_e): D-maltose [extracellular region] => D-maltose [model boundary]
- D-Glucose exchange (EX_glc__D_e): D-glucose [extracellular region] <=> D-glucose [model boundary]
- Allantoin exchange (EX_alltn_e): allantoin [extracellular region] => allantoin [model boundary]
- L-Aspartate exchange (EX_asp__L_e): L-aspartate [extracellular region] => L-aspartate [model boundary]
- Choline exchange (EX_chol_e): choline [extracellular region] => choline [model boundary]
- Cyanate exchange (EX_cynt_e): cyanate [extracellular region] => cyanate [model boundary]
- (S)-Propane-1,2-diol exchange (EX_12ppd__S_e): (S)-propane-1,2-diol [extracellular region] => (S)-propane-1,2-diol [model boundary]
- 1,4-alpha-D-glucan exchange (EX_14glucan_e): 1,4-alpha-D-glucan [extracellular region] => 1,4-alpha-D-glucan [model boundary]. EC 2.4.1.161
- 2',3'-Cyclic AMP exchange (EX_23camp_e): 2',3'-cyclophospho-AMP [extracellular region] => 2',3'-cyclophospho-AMP [model boundary]
- 2',3'-Cyclic CMP exchange (EX_23ccmp_e): 2',3'-cyclophospho-CMP [extracellular region] => 2',3'-cyclophospho-CMP [model boundary]
- 2',3'-Cyclic UMP exchange (EX_23cump_e): 2',3'-cyclophospho-UMP [extracellular region] => 2',3'-cyclophospho-UMP [model boundary]
- 2,3-diaminopropionate exchange (EX_23dappa_e): 3-aminoalanine [extracellular region] => 3-aminoalanine [model boundary]
- Meso-2,6-Diaminoheptanedioate exchange (EX_26dap__M_e): meso-2,6-diaminopimelate [extracellular region] => meso-2,6-diaminopimelate [model boundary]
- 3,4-Dihydroxyphenylacetaldehyde exchange (EX_34dhpac_e): 3,4-dihydroxyphenylacetaldehyde [extracellular region] => 3,4-dihydroxyphenylacetaldehyde [model boundary]
- 3'-cmp exchange (EX_3cmp_e): 3'-CMP [extracellular region] => 3'-CMP [model boundary]
- 3'-GMP exchange (EX_3gmp_e): 3'-GMP [extracellular region] => 3'-GMP [model boundary]
- 3-Hydroxypropanoate exchange (EX_3hpp_e): 3-hydroxypropanoate [extracellular region] => 3-hydroxypropanoate [model boundary]
- 4-Aminobutanoate exchange (EX_4abut_e): 4-aminobutanoate [extracellular region] => 4-aminobutanoate [model boundary]
- 4-Hydroxyphenylacetaldehyde exchange (EX_4hoxpacd_e): (4-hydroxyphenyl)acetaldehyde [extracellular region] => (4-hydroxyphenyl)acetaldehyde [model boundary]
- L-alanine-D-glutamate-meso-2,6-diaminoheptanedioate-D-alanine exchange (EX_LalaDgluMdapDala_e): L-alanine-D-glutamate-meso-2,6-diaminoheptanedioate-D-alanine [extracellular region] => L-alanine-D-glutamate-meso-2,6-diaminoheptanedioate-D-alanine [model boundary]
- 5-Dehydro-D-gluconate exchange (EX_5dglcn_e): 5-dehydro-D-gluconate [extracellular region] => 5-dehydro-D-gluconate [model boundary]
- Acetoacetate exchange (EX_acac_e): acetoacetate [extracellular region] => acetoacetate [model boundary]
- Acetaldehyde exchange (EX_acald_e): acetaldehyde [extracellular region] => acetaldehyde [model boundary]
- O-Acetyl-L-serine exchange (EX_acser_e): O-acetyl-L-serine [extracellular region] => O-acetyl-L-serine [model boundary]
- Adenine exchange (EX_ade_e): adenine [extracellular region] => adenine [model boundary]
- Agmatine exchange (EX_agm_e): agmatine [extracellular region] => agmatine [model boundary]
- 2-Oxoglutarate exchange (EX_akg_e): 2-oxoglutarate [extracellular region] => 2-oxoglutarate [model boundary]
- Beta-Alanine exchange (EX_ala_B_e): beta-alanine [extracellular region] => beta-alanine [model boundary]
- D-Alanine exchange (EX_ala__D_e): D-alanine [extracellular region] => D-alanine [model boundary]
- L-Alanine exchange (EX_ala__L_e): L-alanine [extracellular region] => L-alanine [model boundary]
- AMP exchange (EX_amp_e): AMP [extracellular region] => AMP [model boundary]
- N-Acetyl-D-glucosamine(anhydrous)N-Acetylmuramic acid exchange (EX_anhgm_e): N-Acetyl-D-glucosamine(anhydrous)N-Acetylmuramic acid [extracellular region] => N-Acetyl-D-glucosamine(anhydrous)N-Acetylmuramic acid [model boundary]
- L-Arabinose exchange (EX_arab__L_e): aldehydo-L-arabinose [extracellular region] => aldehydo-L-arabinose [model boundary]
- L-Arginine exchange (EX_arg__L_e): L-arginine [extracellular region] => L-arginine [model boundary]
- L-Asparagine exchange (EX_asn__L_e): L-asparagine [extracellular region] => L-asparagine [model boundary]
- Biotin exchange (EX_btn_e): biotin [extracellular region] => biotin [model boundary]
- Butyrate (n-C4:0) exchange (EX_but_e): butanoate [extracellular region] => butanoate [model boundary]
- Calcium exchange (EX_ca2_e): Ca(2+) [extracellular region] <=> Ca(2+) [model boundary]. EC 3.6.3.8
- Adenosylcobalamin exchange (EX_adocbl_e): adenosylcob(III)alamin [extracellular region] => adenosylcob(III)alamin [model boundary]
- Cadmium exchange (EX_cd2_e): Cd(2+) [extracellular region] => Cd(2+) [model boundary]
- Cys-Gly exchange (EX_cgly_e): L-cysteinylglycine [extracellular region] => L-cysteinylglycine [model boundary]
- Citrate exchange (EX_cit_e): citrate [extracellular region] => citrate [model boundary]
- Chloride exchange (EX_cl_e): chloride [extracellular region] <=> chloride [model boundary]
- Chloramphenicol exchange (EX_cm_e): chloramphenicol [extracellular region] => chloramphenicol [model boundary]
- CO2 exchange (EX_co2_e): CO2 [extracellular region] <=> CO2 [model boundary]
- Co2+ exchange (EX_cobalt2_e): Co(2+) [extracellular region] <=> Co(2+) [model boundary]
- Core oligosaccharide lipid A exchange (EX_colipa_e): Core oligosaccharide lipid A [extracellular region] => Core oligosaccharide lipid A [model boundary]
- Sink needed to allow p-Cresol to leave system (DM_4crsol_c): 4-methylphenol [cytoplasm] => 4-methylphenol [model boundary]
- L-Carnitine exchange (EX_crn_e): (R)-carnitine [extracellular region] => (R)-carnitine [model boundary]
- Cytosine exchange (EX_csn_e): cytosine [extracellular region] => cytosine [model boundary]
- Cu2+ exchange (EX_cu2_e): Cu(2+) [extracellular region] <=> Cu(2+) [model boundary]
- Cu+ exchange (EX_cu_e): Cu(+) [extracellular region] => Cu(+) [model boundary]
- Hydrogen cyanide exchange (EX_cyan_e): hydrogen cyanide [extracellular region] => hydrogen cyanide [model boundary]
- D-Cysteine exchange (EX_cys__D_e): D-cysteine [extracellular region] => D-cysteine [model boundary]
- L-Cysteine exchange (EX_cys__L_e): L-cysteine [extracellular region] => L-cysteine [model boundary]
- Deoxyadenosine exchange (EX_dad_2_e): 2'-deoxyadenosine [extracellular region] => 2'-deoxyadenosine [model boundary]
- DAMP exchange (EX_damp_e): dAMP [extracellular region] => dAMP [model boundary]
- 1,5-Diaminopentane exchange (EX_15dap_e): cadaverine [extracellular region] => cadaverine [model boundary]
- Decanoate (n-C10:0) exchange (EX_dca_e): decanoate [extracellular region] => decanoate [model boundary]
- DCMP exchange (EX_dcmp_e): dCMP [extracellular region] => dCMP [model boundary]
- Deoxycytidine exchange (EX_dcyt_e): 2'-deoxycytidine [extracellular region] => 2'-deoxycytidine [model boundary]
- Dodecanoate (n-C12:0) exchange (EX_ddca_e): dodecanoate [extracellular region] => dodecanoate [model boundary]
- Deoxyguanosine exchange (EX_dgsn_e): 2'-deoxyguanosine [extracellular region] => 2'-deoxyguanosine [model boundary]
- Dihydroxyacetone exchange (EX_dha_e): dihydroxyacetone [extracellular region] => dihydroxyacetone [model boundary]
- DIMP exchange (EX_dimp_e): dIMP [extracellular region] => dIMP [model boundary]
- Deoxyinosine exchange (EX_din_e): 2'-deoxyinosine [extracellular region] => 2'-deoxyinosine [model boundary]
- Dimethyl sulfoxide exchange (EX_dmso_e): dimethyl sulfoxide [extracellular region] => dimethyl sulfoxide [model boundary]
- Dimethyl sulfide exchange (EX_dms_e): dimethyl sulfide [extracellular region] => dimethyl sulfide [model boundary]
- Dopamine exchange (EX_dopa_e): dopamine [extracellular region] => dopamine [model boundary]
- D-Serine exchange (EX_ser__D_e): D-serine [extracellular region] => D-serine [model boundary]
- DTMP exchange (EX_dtmp_e): dTMP [extracellular region] => dTMP [model boundary]
- DUMP exchange (EX_dump_e): dUMP [extracellular region] => dUMP [model boundary]
- Deoxyuridine exchange (EX_duri_e): 2'-deoxyuridine [extracellular region] => 2'-deoxyuridine [model boundary]
- D-lactate exchange (EX_lac__D_e): (R)-lactate [extracellular region] => (R)-lactate [model boundary]
- Ethanolamine exchange (EX_etha_e): ethanolamine [extracellular region] => ethanolamine [model boundary]
- Ethanesulfonate exchange (EX_ethso3_e): ethane-1-sulfonate [extracellular region] => ethane-1-sulfonate [model boundary]
- Ethanol exchange (EX_etoh_e): ethanol [extracellular region] => ethanol [model boundary]
- Hydrogen peroxide exchange (EX_h2o2_e): H2O2 [extracellular region] => H2O2 [model boundary]
- H2O exchange (EX_h2o_e): H2O [extracellular region] <=> H2O [model boundary]
- Tetradecanoate (n-C14:0) exchange (EX_ttdca_e): tetradecanoate [extracellular region] => tetradecanoate [model boundary]
- Tetradecenoate (n-C14:1) exchange (EX_ttdcea_e): (9E)-tetradecenoic acid [extracellular region] => (9E)-tetradecenoic acid [model boundary]
- Hexadecanoate (n-C16:0) exchange (EX_hdca_e): hexadecanoate [extracellular region] => hexadecanoate [model boundary]
- Hexadecenoate (n-C16:1) exchange (EX_hdcea_e): (9Z)-hexadecenoate [extracellular region] => (9Z)-hexadecenoate [model boundary]
- Octadecanoate (n-C18:0) exchange (EX_ocdca_e): octadecanoate [extracellular region] => octadecanoate [model boundary]
- Octanoate (n-C8:0) exchange (EX_octa_e): octanoate [extracellular region] => octanoate [model boundary]
- Formaldehyde exchange (EX_fald_e): formaldehyde [extracellular region] => formaldehyde [model boundary]
- Fe2+ exchange (EX_fe2_e): Fe(2+) [extracellular region] <=> Fe(2+) [model boundary]
- Fe3+ exchange (EX_fe3_e): Fe(3+) [extracellular region] <=> Fe(3+) [model boundary]
- Ferroxamine exchange (EX_feoxam_e): Ferroxamine [extracellular region] => Ferroxamine [model boundary]
- Formate exchange (EX_for_e): formate [extracellular region] => formate [model boundary]
- Fructoselysine exchange (EX_frulys_e): N(6)-(D-fructosyl)-L-lysine [extracellular region] => N(6)-(D-fructosyl)-L-lysine [model boundary]
- D-Fructuronate exchange (EX_fruur_e): beta-D-fructuronic acid [extracellular region] => beta-D-fructuronic acid [model boundary]
- Sn-Glycero-3-phosphocholine exchange (EX_g3pc_e): sn-glycerol 3-phosphocholine [extracellular region] => sn-glycerol 3-phosphocholine [model boundary]
- Glycerophosphoglycerol exchange (EX_g3pg_e): sn-glycero-3-phospho-(1'-rac-glycerol) [extracellular region] => sn-glycero-3-phospho-(1'-rac-glycerol) [model boundary]
- Sn-Glycero-3-phospho-1-inositol exchange (EX_g3pi_e): sn-glycero-3-phospho-1D-myo-inositol [extracellular region] => sn-glycero-3-phospho-1D-myo-inositol [model boundary]
- Beta D-Galactose exchange (EX_gal_bD_e): beta-D-galactose [extracellular region] => beta-D-galactose [model boundary]
- L-Galactonate exchange (EX_galctn__L_e): L-galactonate [extracellular region] => L-galactonate [model boundary]
- D-Galactonate exchange (EX_galctn__D_e): D-galactonate [extracellular region] => D-galactonate [model boundary]
